# Phosphotransferase system (PTS) - Thermofilum adornatum 1505
KEGG pathway tcb02060
Organism: Thermofilum adornatum 1505 (Prokaryotes > Archaea > Thermoproteota > Thermofilum)
Projected from a reference pathway through KEGG orthologs, so not all of it need apply to this organism.
Class: Environmental Information Processing > Membrane transport

The phosphoenolpyruvate (PEP)-dependent phosphotransferase system (PTS) is a major mechanism used by bacteria for uptake of carbohydrates, particularly hexoses, hexitols, and disaccharides, where the source of energy is from PEP. The PTS consists of two general components, enzyme I (EI) and histidine phosphocarrier protein (HPr), and of membrane-bound sugar specific permeases (enzymes II). Each enzyme II (EII) complex consists of one or two hydrophobic integral membrane domains (domains C and D) and two hydrophilic domains (domains A and B). EII complexes may exist as distinct proteins or as a single multidomain protein. The PTS catalyzes the uptake of carbohydrates and their conversion into their respective phosphoesters during transport. There are four successive phosphoryl transfers in the PTS. Initial autophosphorylation of EI, using PEP as a substrate, is followed by transfer of the phosphoryl group from EI to HPr. EIIA catalyzes the self-phosphoryl transfer from HPr after which the phosphoryl group is transferred to histidine or cysteine residues of EIIB. The sugar is transported through the membrane-bound EIIC and is phosphorylated by the appropriate sugar-specific EIIB.

Interactions and regulation (reference wiring, genes placed by orthology)
* Key: -> activation, -| inhibition, => induced expression, =| repressed expression, --- binding, -+- dissociation, ..> indirect effect, -/- lost interaction, ... state change.
* TCARB_0404 [ptsI] -> TCARB_0403 [ptsH] (phosphorylation)
* TCARB_0403 [ptsH] -> the complex of TCARB_0413 [manZ] + TCARB_0411 [manXa]; the complex of TCARB_0415 [ulaA] + TCARB_0417 [ulaC] + TCARB_0416 [ulaB] (phosphorylation)
* The complex of TCARB_0413 [manZ] + TCARB_0411 [manXa] is linked to D-Mannose 6-phosphate (relation type not given)
* The complex of TCARB_0415 [ulaA] + TCARB_0417 [ulaC] + TCARB_0416 [ulaB] is linked to L-Ascorbate 6-phosphate (relation type not given)
* D-Mannose is linked to the complex of TCARB_0413 [manZ] + TCARB_0411 [manXa] (relation type not given)
* Ascorbate is linked to the complex of TCARB_0415 [ulaA] + TCARB_0417 [ulaC] + TCARB_0416 [ulaB] (relation type not given)

Genes
* TCARB_0404: pyruvate, phosphate dikinase [K08483; EC 2.7.3.9]
* TCARB_0403: Catabolite repression HPr-like protein Crh [K02784]
* TCARB_0411: PTS system, sorbose-specific IIA component [K02793; EC 2.7.1.191]
* TCARB_0413: PTS system, N-acetylgalactosamine-specific IID component [K02796]
* TCARB_0417: PTS system, IIA component [K02821; EC 2.7.1.194]
* TCARB_0416: PTS system, IIB component [K02822; EC 2.7.1.194]
* TCARB_0415: Putative integral membrane protein [K03475]
